Organism: Helicobacter japonicus. Proteins placed by automatic annotation (unreviewed entries).

Sub-pathway: oxaloacetate from (S)-malate (quinone route)
Step 1 of 1: malate dehydrogenase (quinone) (EC 1.1.5.4). Genes: mqo (LS65_008055, A0A4U8TKT6)
  (S)-malate + a quinone = a quinol + oxaloacetate [RHEA:46012]

Sub-pathway: isocitrate from oxaloacetate
Step 1 of 2: citrate synthase (unknown stereospecificity) (EC 2.3.3.16); citrate (Si)-synthase (EC 2.3.3.1). Genes: LS65_008730 (A0A4U8TIP8)
  oxaloacetate + acetyl-CoA + H2O = citrate + CoA + H(+) [RHEA:16845]
Step 1 of 2: citrate synthase (unknown stereospecificity) (EC 2.3.3.16); citrate (Si)-synthase (EC 2.3.3.1); 2-methylcitrate synthase (EC 2.3.3.5). Genes: LS65_006960 (A0A4V6I3R1)
  oxaloacetate + acetyl-CoA + H2O = citrate + CoA + H(+) [RHEA:16845]
  propanoyl-CoA + oxaloacetate + H2O = (2S,3S)-2-methylcitrate + CoA + H(+) [RHEA:23780]
Step 2 of 2: aconitate hydratase (EC 4.2.1.3); 2-methylisocitrate dehydratase (EC 4.2.1.99). Genes: acnB (LS65_007870, A0A4U8TJ84)
  citrate = D-threo-isocitrate [RHEA:10336]
  (2S,3R)-3-hydroxybutane-1,2,3-tricarboxylate = 2-methyl-cis-aconitate + H2O [RHEA:17941]

Pathway: tricarboxylic acid cycle (carbohydrate metabolism) in Helicobacter japonicus.
